Protein lipoylation via endogenous pathway in Xylanimonas cellulosilytica DSM 15894

Class: Protein modification. Proteins placed by automatic annotation (unreviewed entries).

Sub-pathway: protein N(6)-(lipoyl)lysine from octanoyl-[acyl-carrier-protein]
Step 1 of 2: lipoyl(octanoyl) transferase (EC 2.3.1.181). Genes: lipB (Xcel_2034, D1BTS4)
  octanoyl-[ACP] + L-lysyl-[protein] = N(6)-octanoyl-L-lysyl-[protein] + holo-[ACP] + H(+) [RHEA:17665]
Step 2 of 2: lipoyl synthase (EC 2.8.1.8). Genes: lipA (Xcel_2035, D1BTS5)
  [[Fe-S] cluster scaffold protein carrying a second [4Fe-4S](2+) cluster] + N(6)-octanoyl-L-lysyl-[protein] + 2 oxidized [2Fe-2S]-[ferredoxin] + 2 S-adenosyl-L-methionine + 4 H(+) = [[Fe-S] cluster scaffold protein] + N(6)-[(R)-dihydrolipoyl]-L-lysyl-[protein] + 4 Fe(3+) + 2 hydrogen sulfide + 2 5'-deoxyadenosine + 2 L-methionine + 2 reduced [2Fe-2S]-[ferredoxin] [RHEA:16585]
